EMBL GEMs Wolinella succinogenes DSM 1740 DSMZ 1740: Murein Biosynthesis
Organism: Wolinella succinogenes DSM 1740 DSMZ 1740
4 reactions and 4 genes.
The model file names no subsystems; reactions are grouped by the subsystem or pathway that their identifiers have in BiGG, VMH, KEGG or MetaCyc, so a group may be only a fragment of its pathway.

reaction | equation | compartment | EC | gene rule | PMID
ACNPLYS: N-Acetylneuraminate pyruvate-lyase | N-Acetyl-D-mannosamine + H2O + Phosphoenolpyruvate → N-Acetylneuraminate + Phosphate | cytosol | 2.5.1.56 | WP_011139889.1 | -
MPTG: Murein polymerizing transglycosylase | 2 Undecaprenyl-diphospho-N-acetylmuramoyl-(N-acetylglucosamine)-L-ala-D-glu-meso-2,6-diaminopimeloyl-D-ala-D-ala [cytosol] → 2 H+ [cytosol] + 2 Undecaprenyl diphosphate [cytosol] + Two linked disacharide pentapeptide murein units (uncrosslinked, middle of chain) [periplasm] | several | - | WP_011139477.1 or WP_011139831.1 | -
MCTP1Bpp: Murein crosslinking transpeptidase 1B:(A2pm->A2pm) (periplasm) | Two linked disacharide pentapeptide murein units (uncrosslinked, middle of chain) → D-Alanyl-D-alanine + Two disacharide linked murein units, pentapeptide corsslinked tripeptide (A2pm->A2pm) (middle of chain) | periplasm | - | WP_011139844.1 | -
MLDCP3App: Murein L,D-carboxypeptidase (murein5px3p) (periplasm) | H2O + Two disacharide linked murein units, pentapeptide corsslinked tripeptide (A2pm->A2pm) (middle of chain) → D-Alanyl-D-alanine + Two disacharide linked murein units, tripeptide crosslinked tripeptide (A2pm->A2pm) (middle of chain) | periplasm | 3.4.17.13 | - | -

Genes: WP_011139889.1, WP_011139844.1, WP_011139477.1, WP_011139831.1